# Lipid metabolism > glycerolipid biosynthesis > phosphatidylethanolamine

Organism: Oryza alta
Source: MapMan bin assignment (PLAZA 5.0)

Lipid metabolism > glycerolipid biosynthesis > phosphatidylethanolamine > CDP-ethanolamine pathway (13):
- GWHGAZTO086262
- GWHGAZTO093940
- GWHGAZTO018915
- GWHGAZTO070525
- GWHGAZTO010224
- GWHGAZTO062460
- GWHGAZTO097969
- GWHGAZTO037416
- GWHGAZTO047224
- GWHGAZTO068041
- GWHGAZTO051547
- GWHGAZTO013452
- GWHGAZTO016313

Lipid metabolism > glycerolipid biosynthesis > phosphatidylethanolamine > extramitochondrial phosphatidylserine decarboxylation pathway (2):
GWHGAZTO059372, GWHGAZTO007045

Lipid metabolism > glycerolipid biosynthesis > phosphatidylethanolamine > mitochondrial phosphatidylserine decarboxylation pathway (15):
- GWHGAZTO020449
- GWHGAZTO021651
- GWHGAZTO024285
- GWHGAZTO024286
- GWHGAZTO027534
- GWHGAZTO031687
- GWHGAZTO045692
- GWHGAZTO050983
- GWHGAZTO052031
- GWHGAZTO052889
- GWHGAZTO072100
- GWHGAZTO074431
- GWHGAZTO077402
- GWHGAZTO097422
- GWHGAZTO098457

Lipid metabolism > glycerolipid biosynthesis > phosphatidylethanolamine > lyso-phosphatidylethanolamine acyltransferase (LPEAT) (6):
GWHGAZTO054710, GWHGAZTO002263, GWHGAZTO073400, GWHGAZTO083258, GWHGAZTO089221, GWHGAZTO034359

Identifier: 5.2.4
Parent bin: Lipid metabolism > glycerolipid biosynthesis
Child terms with annotated genes: Lipid metabolism > glycerolipid biosynthesis > phosphatidylethanolamine > CDP-ethanolamine pathway (13); Lipid metabolism > glycerolipid biosynthesis > phosphatidylethanolamine > extramitochondrial phosphatidylserine decarboxylation pathway (2); Lipid metabolism > glycerolipid biosynthesis > phosphatidylethanolamine > mitochondrial phosphatidylserine decarboxylation pathway (15); Lipid metabolism > glycerolipid biosynthesis > phosphatidylethanolamine > lyso-phosphatidylethanolamine acyltransferase (LPEAT) (6)
